Regulon: Pbr039547.1 targets
Species: Pyrus bretschneideri
Database: PlantRegMap
Method: promoter scan with the factor's binding motif, no further support

Genes with the motif in their promoter (126):
Pbr030330.2, Pbr001439.1, Pbr000547.1, Pbr039648.1, Pbr036762.1, Pbr003046.1, Pbr030603.1, Pbr040083.1, Pbr016561.1, Pbr032700.1, Pbr031464.1, Pbr012343.1, Pbr013022.1, Pbr023086.1, Pbr003656.1, Pbr027477.1, Pbr016570.1, Pbr022187.1, Pbr013250.1, Pbr013403.1, Pbr042872.1, Pbr011524.1, Pbr022700.1, Pbr005733.1, Pbr005005.1,
Pbr022874.1, Pbr015490.1, Pbr004380.1, Pbr033616.1, Pbr023902.1, Pbr010858.1, Pbr008628.1, Pbr041002.1, Pbr030881.1, Pbr003581.1, Pbr042867.1, Pbr042136.1, Pbr001298.1, Pbr000872.1, Pbr008854.1, Pbr014121.1, Pbr041938.2, Pbr026480.1, Pbr010941.1, Pbr031769.1, Pbr038533.1, Pbr004130.1, Pbr025532.1, Pbr014150.1, Pbr002776.1,
Pbr028859.1, Pbr015827.1, Pbr015740.1, Pbr037808.1, Pbr020573.1, Pbr018853.1, Pbr019184.1, Pbr021501.1, Pbr032017.1, Pbr014123.1, Pbr015661.1, Pbr003299.1, Pbr002517.1, Pbr027769.1, Pbr005703.1, Pbr014524.1, Pbr042810.1, Pbr041652.1, Pbr000284.1, Pbr032128.3, Pbr030632.1, Pbr006570.1, Pbr005669.1, Pbr012188.1, Pbr027555.2,
Pbr011914.1, Pbr000168.1, Pbr033108.1, Pbr013297.1, Pbr042466.1, Pbr042761.1, Pbr039286.1, Pbr015269.1, Pbr018923.1, Pbr036773.1, Pbr026230.2, Pbr035739.1, Pbr037887.1, Pbr027692.1, Pbr016402.1, Pbr002333.1, Pbr034774.1, Pbr020320.2, Pbr017785.1, Pbr023123.1, Pbr000015.1, Pbr037806.2, Pbr001707.1, Pbr008327.1, Pbr001634.1,
Pbr009041.1, Pbr042291.1, Pbr015116.1, Pbr031663.1, Pbr025067.1, Pbr010318.1, Pbr020057.1, Pbr000272.1, Pbr029730.1, Pbr019944.1, Pbr002245.1, Pbr013883.1, Pbr018078.1, Pbr000654.1, Pbr009031.1, Pbr017403.1, Pbr026690.1, Pbr004290.1, Pbr007692.1, Pbr011095.1, Pbr018457.1, Pbr038171.1, Pbr008502.1, Pbr029953.1, Pbr003603.2,
Pbr003670.1
